One subsystem of Minicystis-rosea (paromita98/RECONSTRUCTION-OF-GENOME-SCALE-METABOLIC-MODEL), a genome-scale metabolic model of Minicystis rosea: 40 reactions and 11 genes.

- H+ + L-Alanine + Pimeloyl-CoA => CO2 + CoA + 8-Amino-7-oxononanoate in the cytosol. 6-Carboxyhexanoyl-CoA:L-alanine C-carboxyhexanoyltransferase (decarboxylating) (EC 2.3.1.47), encoded by NZ_CP016211_1_10564259_10565338 or NZ_CP016211_1_6216161_6215067 or NZ_CP016211_1_9477640_9476519.
- H+ + NADH + (2E)-Dodecenoyl-[acp] => NAD + Dodecanoyl-ACP in the cytosol. Dodecanoyl-[acyl-carrier protein]:malonyl-CoA C-acyltransferase(decarboxylating, oxoacyl- and enoyl-reducing) (EC 2.3.1.86), encoded by NZ_CP016211_1_13304001_13305551 or NZ_CP016211_1_13551650_13550145 or NZ_CP016211_1_3178756_3177104 or NZ_CP016211_1_5282130_5280631 or NZ_CP016211_1_8035431_8036960 or NZ_CP016211_1_8438867_8440465 or NZ_CP016211_1_9373393_9375018.
- (R)-3-Hydroxybutanoyl-[acyl-carrier protein] => H2O + But-2-enoyl-[acyl-carrier protein] in the cytosol. (3R)-3-Hydroxybutanoyl-[acyl-carrier-protein] hydro-lyase (EC 4.2.1.59, 4.2.1.58, 4.2.1.60, 4.2.1.61), no gene assigned.
- H+ + NADH + But-2-enoyl-[acyl-carrier protein] => NAD + Butyryl-ACP in the cytosol. Butyryl-[acyl-carrier protein]:malonyl-CoA C-acyltransferase(decarboxylating, oxoacyl- and enoyl-reducing) (EC 2.3.1.86), encoded by NZ_CP016211_1_13304001_13305551 or NZ_CP016211_1_13551650_13550145 or NZ_CP016211_1_3178756_3177104 or NZ_CP016211_1_5282130_5280631 or NZ_CP016211_1_8035431_8036960 or NZ_CP016211_1_8438867_8440465 or NZ_CP016211_1_9373393_9375018.
- (R)-3-Hydroxyacyl-[acyl-carrier protein] <=> H2O + But-2-enoyl-[acyl-carrier protein] in the cytosol. 3-hydroxyacyl-[acyl-carrier-protein] dehydratase (n-C4:0) (EC 4.2.1.59, 4.2.1.58, 4.2.1.60, 4.2.1.61), no gene assigned.
- D-3-Hydroxyhexanoyl-[acp] <=> H2O + (2E)-Hexenoyl-[acp] in the cytosol. (3R)-3-Hydroxybutanoyl-[acyl-carrier-protein] hydro-lyase (EC 2.3.1.86), encoded by NZ_CP016211_1_13304001_13305551 or NZ_CP016211_1_13551650_13550145 or NZ_CP016211_1_3178756_3177104 or NZ_CP016211_1_5282130_5280631 or NZ_CP016211_1_8035431_8036960 or NZ_CP016211_1_8438867_8440465 or NZ_CP016211_1_9373393_9375018.
- H+ + NADH + (2E)-Hexenoyl-[acp] => NAD + Hexanoyl-ACP in the cytosol. Hexanoyl-[acyl-carrier protein]:malonyl-CoA C-acyltransferase(decarboxylating, oxoacyl- and enoyl-reducing) (EC 2.3.1.86), encoded by NZ_CP016211_1_13304001_13305551 or NZ_CP016211_1_13551650_13550145 or NZ_CP016211_1_3178756_3177104 or NZ_CP016211_1_5282130_5280631 or NZ_CP016211_1_8035431_8036960 or NZ_CP016211_1_8438867_8440465 or NZ_CP016211_1_9373393_9375018.
- R-3-hydroxypalmitoyl-acyl-carrierprotein- <=> H2O + (2E)-Hexadecenoyl-[acp] in the cytosol. (3R)-3-Hydroxypalmitoyl-[acyl-carrier-protein] hydro-lyase (EC 2.3.1.86), encoded by NZ_CP016211_1_13304001_13305551 or NZ_CP016211_1_13551650_13550145 or NZ_CP016211_1_3178756_3177104 or NZ_CP016211_1_5282130_5280631 or NZ_CP016211_1_8035431_8036960 or NZ_CP016211_1_8438867_8440465 or NZ_CP016211_1_9373393_9375018.
- H+ + NADH + (2E)-Hexadecenoyl-[acp] => NAD + hexadecanoyl-acp in the cytosol. Hexadecanoyl-[acyl-carrier protein]:malonyl-CoA C-acyltransferase(decarboxylating, oxoacyl- and enoyl-reducing) (EC 2.3.1.86), encoded by NZ_CP016211_1_13304001_13305551 or NZ_CP016211_1_13551650_13550145 or NZ_CP016211_1_3178756_3177104 or NZ_CP016211_1_5282130_5280631 or NZ_CP016211_1_8035431_8036960 or NZ_CP016211_1_8438867_8440465 or NZ_CP016211_1_9373393_9375018.
- H+ + NADH + (2E)-Hexadecenoyl-[acp] => NAD + Palmitoyl-ACP in the cytosol. trans hexadecenoyl-[acp] reductase (EC 1.3.1.9), no gene assigned.
- (R)-3-Hydroxyoctanoyl-[acyl-carrier protein] => H2O + (2E)-Octenoyl-[acp] in the cytosol. (3R)-3-Hydroxybutanoyl-[acyl-carrier-protein] hydro-lyase (EC 2.3.1.86), encoded by NZ_CP016211_1_13304001_13305551 or NZ_CP016211_1_13551650_13550145 or NZ_CP016211_1_3178756_3177104 or NZ_CP016211_1_5282130_5280631 or NZ_CP016211_1_8035431_8036960 or NZ_CP016211_1_8438867_8440465 or NZ_CP016211_1_9373393_9375018.
- H+ + NADH + (2E)-Octenoyl-[acp] => NAD + Octanoyl-ACP in the cytosol. Octanoyl-[acyl-carrier protein]:malonyl-CoA C-acyltransferase(decarboxylating, oxoacyl- and enoyl-reducing) (EC 2.3.1.86), encoded by NZ_CP016211_1_13304001_13305551 or NZ_CP016211_1_13551650_13550145 or NZ_CP016211_1_3178756_3177104 or NZ_CP016211_1_5282130_5280631 or NZ_CP016211_1_8035431_8036960 or NZ_CP016211_1_8438867_8440465 or NZ_CP016211_1_9373393_9375018.
- HMA <=> H2O + (2E)-Tetradecenoyl-[acp] in the cytosol. (3R)-3-Hydroxypalmitoyl-[acyl-carrier-protein] hydro-lyase (EC 2.3.1.86), encoded by NZ_CP016211_1_13304001_13305551 or NZ_CP016211_1_13551650_13550145 or NZ_CP016211_1_3178756_3177104 or NZ_CP016211_1_5282130_5280631 or NZ_CP016211_1_8035431_8036960 or NZ_CP016211_1_8438867_8440465 or NZ_CP016211_1_9373393_9375018.
- H+ + NADH + (2E)-Tetradecenoyl-[acp] => NAD + Myristoyl-ACP in the cytosol. Tetradecanoyl-[acyl-carrier protein]:malonyl-CoA C-acyltransferase(decarboxylating, oxoacyl- and enoyl-reducing) (EC 2.3.1.86), encoded by NZ_CP016211_1_13304001_13305551 or NZ_CP016211_1_13551650_13550145 or NZ_CP016211_1_3178756_3177104 or NZ_CP016211_1_5282130_5280631 or NZ_CP016211_1_8035431_8036960 or NZ_CP016211_1_8438867_8440465 or NZ_CP016211_1_9373393_9375018.
- NADP + R-3-hydroxypalmitoyl-acyl-carrierprotein- <=> H+ + NADPH + 3-oxohexadecanoyl-acp in the cytosol. (3R)-3-Hydroxypalmitoyl-[acyl-carrier-protein]:NADP+ oxidoreductase (EC 2.3.1.86), encoded by NZ_CP016211_1_13304001_13305551 or NZ_CP016211_1_13551650_13550145 or NZ_CP016211_1_3178756_3177104 or NZ_CP016211_1_3427563_3426823 or NZ_CP016211_1_5282130_5280631 or NZ_CP016211_1_8035431_8036960 or NZ_CP016211_1_8438867_8440465 or NZ_CP016211_1_9373393_9375018.
- NADP + D-3-Hydroxyhexanoyl-[acp] <=> H+ + NADPH + 3-Oxohexanoyl-[acp] in the cytosol. (3R)-3-Hydroxyhexanoyl-[acyl-carrier-protein]:NADP+ oxidoreductase (EC 2.3.1.86), encoded by NZ_CP016211_1_13304001_13305551 or NZ_CP016211_1_13551650_13550145 or NZ_CP016211_1_3178756_3177104 or NZ_CP016211_1_3427563_3426823 or NZ_CP016211_1_5282130_5280631 or NZ_CP016211_1_8035431_8036960 or NZ_CP016211_1_8438867_8440465 or NZ_CP016211_1_9373393_9375018.
- H+ + NADPH + 3-oxodecanoyl-acp => NADP + (R)-3-Hydroxydecanoyl-[acyl-carrier protein] in the cytosol. (3R)-3-Hydroxydecanoyl-[acyl-carrier-protein]:NADP+ oxidoreductase (EC 2.3.1.86), encoded by NZ_CP016211_1_13304001_13305551 or NZ_CP016211_1_13551650_13550145 or NZ_CP016211_1_3178756_3177104 or NZ_CP016211_1_3427563_3426823 or NZ_CP016211_1_5282130_5280631 or NZ_CP016211_1_8035431_8036960 or NZ_CP016211_1_8438867_8440465 or NZ_CP016211_1_9373393_9375018.
- (R)-3-Hydroxydecanoyl-[acyl-carrier protein] <=> H2O + (2E)-Decenoyl-[acp] in the cytosol. (3R)-3-Hydroxybutanoyl-[acyl-carrier-protein] hydro-lyase (EC 2.3.1.86), encoded by NZ_CP016211_1_13304001_13305551 or NZ_CP016211_1_13551650_13550145 or NZ_CP016211_1_3178756_3177104 or NZ_CP016211_1_5282130_5280631 or NZ_CP016211_1_8035431_8036960 or NZ_CP016211_1_8438867_8440465 or NZ_CP016211_1_9373393_9375018.
- H+ + NADH + (2E)-Decenoyl-[acp] => NAD + Decanoyl-ACP in the cytosol. Decanoyl-[acyl-carrier protein]:malonyl-CoA C-acyltransferase(decarboxylating, oxoacyl- and enoyl-reducing) (EC 2.3.1.86), encoded by NZ_CP016211_1_13304001_13305551 or NZ_CP016211_1_13551650_13550145 or NZ_CP016211_1_3178756_3177104 or NZ_CP016211_1_5282130_5280631 or NZ_CP016211_1_8035431_8036960 or NZ_CP016211_1_8438867_8440465 or NZ_CP016211_1_9373393_9375018.
- NADP + (R)-3-Hydroxybutanoyl-[acyl-carrier protein] <=> H+ + NADPH + Acetoacetyl-ACP in the cytosol. (3R)-3-Hydroxybutanoyl-[acyl-carrier protein]:NADP+ oxidoreductase (EC 2.3.1.86), encoded by NZ_CP016211_1_13304001_13305551 or NZ_CP016211_1_13551650_13550145 or NZ_CP016211_1_3178756_3177104 or NZ_CP016211_1_3427563_3426823 or NZ_CP016211_1_5282130_5280631 or NZ_CP016211_1_8035431_8036960 or NZ_CP016211_1_8438867_8440465 or NZ_CP016211_1_9373393_9375018.
- NADP + D-3-Hydroxydodecanoyl-[acp] <=> H+ + NADPH + 3-oxododecanoyl-acp in the cytosol. (3R)-3-Hydroxydodecanoyl-[acyl-carrier-protein]:NADP+ oxidoreductase (EC 2.3.1.86), encoded by NZ_CP016211_1_13304001_13305551 or NZ_CP016211_1_13551650_13550145 or NZ_CP016211_1_3178756_3177104 or NZ_CP016211_1_3427563_3426823 or NZ_CP016211_1_5282130_5280631 or NZ_CP016211_1_8035431_8036960 or NZ_CP016211_1_8438867_8440465 or NZ_CP016211_1_9373393_9375018.
- NADP + (R)-3-Hydroxyoctanoyl-[acyl-carrier protein] <=> H+ + NADPH + 3-oxooctanoyl-acp in the cytosol. (3R)-3-Hydroxyoctanoyl-[acyl-carrier-protein]:NADP+ oxidoreductase (EC 2.3.1.86), encoded by NZ_CP016211_1_13304001_13305551 or NZ_CP016211_1_13551650_13550145 or NZ_CP016211_1_3178756_3177104 or NZ_CP016211_1_3427563_3426823 or NZ_CP016211_1_5282130_5280631 or NZ_CP016211_1_8035431_8036960 or NZ_CP016211_1_8438867_8440465 or NZ_CP016211_1_9373393_9375018.
- NADP + HMA <=> H+ + NADPH + 3-oxotetradecanoyl-acp in the cytosol. (3R)-3-Hydroxytetradecanoyl-[acyl-carrier-protein]:NADP+ oxidoreductase (EC 2.3.1.86), encoded by NZ_CP016211_1_13304001_13305551 or NZ_CP016211_1_13551650_13550145 or NZ_CP016211_1_3178756_3177104 or NZ_CP016211_1_3427563_3426823 or NZ_CP016211_1_5282130_5280631 or NZ_CP016211_1_8035431_8036960 or NZ_CP016211_1_8438867_8440465 or NZ_CP016211_1_9373393_9375018.
- H+ + NADH + trans-2,3-Dehydroacyl-[acyl-carrier protein] => NAD + Acyl-[acyl-carrier protein] in the cytosol. acyl-[acyl-carrier-protein]:NAD+ oxidoreductase (EC 1.3.1.9), no gene assigned.
- R-3-hydroxypalmitoyl-acyl-carrierprotein- <=> H2O + 2-Hexadecenoyl-[acyl-carrier protein] in the cytosol. (3R)-3-Hydroxypalmitoyl-[acyl-carrier protein] hydro-lyase (EC 4.2.1.59, 4.2.1.58, 4.2.1.60, 4.2.1.61), no gene assigned.
- H+ + NADH + (2E)-Octadecenoyl-[acp] => NAD + Stearoyl-[acyl-carrier protein] in the cytosol. rxn07579 (EC 1.3.1.9), no gene assigned.
- H+ + NADPH + 3-oxo-cis-dodec-5-enoyl-[acyl-carrier protein] <=> NADP + (R)-3-hydroxy-cis-dodec-5-enoyl-[acyl-carrier protein] in the cytosol. 3-oxoacyl-[acyl-carrier-protein] reductase (n-C12:1) (EC 1.1.1.100), encoded by NZ_CP016211_1_3427563_3426823.
- (R)-3-hydroxy-cis-dodec-5-enoyl-[acyl-carrier protein] => H2O + trans-3-cis-5-dodecenoyl-[acyl-carrier protein] in the cytosol. 3-hydroxyacyl-[acyl-carrier-protein] dehydratase (n-C12:1) (EC 4.2.1.59, 4.2.1.58, 4.2.1.60, 4.2.1.61), no gene assigned.
- H+ + NADH + trans-3-cis-5-dodecenoyl-[acyl-carrier protein] <=> NAD + cis-dodec-5-enoyl-[acyl-carrier protein] in the cytosol. enoyl-[acyl-carrier-protein] reductase (NADH) (n-C12:1) (EC 1.3.1.9), no gene assigned.
- H+ + NADPH + 3-oxo-cis-myristol-7-eoyl-[acyl-carrier protein] <=> NADP + (R)-3-hydroxy-cis-myristol-7-eoyl-[acyl-carrier protein] in the cytosol. 3-oxoacyl-[acyl-carrier-protein] reductase (n-C14:1) (EC 1.1.1.100), encoded by NZ_CP016211_1_3427563_3426823.
- (R)-3-hydroxy-cis-myristol-7-eoyl-[acyl-carrier protein] => H2O + trans-3-cis-7-myristoleoyl-[acyl-carrier protein] in the cytosol. 3-hydroxyacyl-[acyl-carrier-protein] dehydratase (n-C14:1) (EC 4.2.1.59, 4.2.1.58, 4.2.1.60, 4.2.1.61), no gene assigned.
- H+ + NADH + trans-3-cis-7-myristoleoyl-[acyl-carrier protein] <=> NAD + Tetradecenoyl-ACP in the cytosol. enoyl-[acyl-carrier-protein] reductase (NADH) (n-C14:1) (EC 1.3.1.9), no gene assigned.
- H+ + NADPH + 3-oxo-cis-palm-9-eoyl-[acyl-carrier protein] <=> NADP + (R)-3-hydroxy-cis-palm-9-eoyl-[acyl-carrier protein] in the cytosol. 3-oxoacyl-[acyl-carrier-protein] reductase (n-C16:1) (EC 1.1.1.100), encoded by NZ_CP016211_1_3427563_3426823.
- (R)-3-hydroxy-cis-palm-9-eoyl-[acyl-carrier protein] => H2O + trans-3-cis-9-palmitoleoyl-[acyl-carrier protein] in the cytosol. 3-hydroxyacyl-[acyl-carrier-protein] dehydratase (n-C16:1) (EC 4.2.1.59, 4.2.1.58, 4.2.1.60, 4.2.1.61), no gene assigned.
- H+ + NADH + trans-3-cis-9-palmitoleoyl-[acyl-carrier protein] <=> NAD + Hexadecenoyl-ACP in the cytosol. enoyl-[acyl-carrier-protein] reductase (NADH) (n-C16:1) (EC 1.3.1.9), no gene assigned.
- H+ + NADPH + 3-Oxooctadecanoyl-[acyl-carrier protein] <=> NADP + R-3-Hydroxyoctadecanoyl-acyl-carrierprotein- in the cytosol. 3-oxoacyl-[acyl-carrier-protein] reductase (n-C18:0) (EC 1.1.1.100), encoded by NZ_CP016211_1_3427563_3426823.
- R-3-Hydroxyoctadecanoyl-acyl-carrierprotein- => H2O + trans-octadec-2-enoyl-[acyl-carrier protein] in the cytosol. 3-hydroxyacyl-[acyl-carrier-protein] dehydratase (n-C18:0) (EC 4.2.1.59, 4.2.1.58, 4.2.1.60, 4.2.1.61), no gene assigned.
- H+ + NADPH + 3-oxo-cis-vacc-11-enoyl-[acyl-carrier protein] <=> NADP + (R)-3-hydroxy-cis-vacc-11-enoyl-[acyl-carrier protein] in the cytosol. 3-oxoacyl-[acyl-carrier-protein] reductase (n-C18:1) (EC 1.1.1.100), encoded by NZ_CP016211_1_3427563_3426823.
- (R)-3-hydroxy-cis-vacc-11-enoyl-[acyl-carrier protein] => H2O + trans-3-cis-11-vacceoyl-[acyl-carrier protein] in the cytosol. 3-hydroxyacyl-[acyl-carrier-protein] dehydratase (n-C18:1) (EC 4.2.1.59, 4.2.1.58, 4.2.1.60, 4.2.1.61), no gene assigned.
- H+ + NADH + trans-3-cis-11-vacceoyl-[acyl-carrier protein] <=> NAD + Octadecenoyl-ACP in the cytosol. enoyl-[acyl-carrier-protein] reductase (NADH) (n-C18:1) (EC 1.3.1.9), no gene assigned.

Subsystem: 8-amino-7-oxononanoate biosynthesis IV